Organism: Solanum lycopersicum
Source: MapMan bin assignment (PLAZA 5.0)

De-novo pathway (4):
LOC101246910, LOC101264098, qpt, Solyc01g056580.4

Preiss-Handler salvage pathway (5):
LOC101264576 LOC101248459 LOC101252316 LOC101265590 Solyc11g010650.4

Nicotinamide/nicotinate mononucleotide adenylyltransferase (1):
LOC101254613

Synthase (1):
- LOC101245868 (glutamine-dependent NAD(+) synthetase)

Kinase (4):
- Solyc07g062150.3
- LOC101263635 (NAD(H) kinase 1)
- Solyc06g060060.4
- Solyc11g005100.3

Homeostasis (1):
LOC101260288

MapMan bin: Coenzyme metabolism > NAD/NADP biosynthesis
Identifier: 7.9
Parent bin: Coenzyme metabolism
Child terms with annotated genes: Coenzyme metabolism > NAD/NADP biosynthesis > de-novo pathway (4); Coenzyme metabolism > NAD/NADP biosynthesis > Preiss-Handler salvage pathway (5); Coenzyme metabolism > NAD/NADP biosynthesis > nicotinamide/nicotinate mononucleotide adenylyltransferase (1); Coenzyme metabolism > NAD/NADP biosynthesis > NAD synthase (1); Coenzyme metabolism > NAD/NADP biosynthesis > NAD kinase (4); Coenzyme metabolism > NAD/NADP biosynthesis > NAD homeostasis (1)
